One subsystem of 2775496.3 (emmamglass/ProbioticsAndWomensHealth), a genome-scale metabolic model of Mycobacterium senriense: 5 reactions and 18 genes.
The model file names no subsystems; reactions are grouped by the subsystem or pathway that their identifiers have in BiGG, VMH, KEGG or MetaCyc, so a group may be only a fragment of its pathway.
Gene identifiers with a prefix, such as msm:MSMEG_6616, appear to be sequence matches in KEGG and can belong to other species.

reaction | equation | compartment | EC | gene rule | PMID
Alcohol:Nad+ Oxidoreductase | (2-Naphthyl)methanol + NAD ⇌ 2-Naphthaldehyde + NADH + H+ | cytosol | 1.1.1.1 | msm:MSMEG_6616 or bmd:BMD_3612 or rpc:RPC_2974 or bxe:Bxe_C1266 or rpb:RPB_1148 or mit:OCO_05980 or mpa:MAP_1613c or mtua:CSH63_14830 or fal:FRAAL5274 or scu:SCE1572_42825 or blo:BL1090 or mdx:BTO20_12475 or rcr:NCTC10994_04193 or toy:FO059_07865 or mit:OCO_26870 or gpo:GPOL_c28920 or myo:OEM_49560 | -
1-Hydroxymethylnaphthalene:Nad+ Oxidoreductase | 1-Naphthalenemethanol + NAD ⇌ 1-Naphthaldehyde + NADH + H+ | cytosol | 1.1.1.1 | msm:MSMEG_6616 or bmd:BMD_3612 or rpc:RPC_2974 or bxe:Bxe_C1266 or rpb:RPB_1148 or mit:OCO_05980 or mpa:MAP_1613c or mtua:CSH63_14830 or fal:FRAAL5274 or scu:SCE1572_42825 or blo:BL1090 or mdx:BTO20_12475 or rcr:NCTC10994_04193 or toy:FO059_07865 or mit:OCO_26870 or gpo:GPOL_c28920 or myo:OEM_49560 | -
Salicylate,Nadh:Oxygen Oxidoreductase (1-Hydroxylating,Decarboxylating) | m-Cresotic acid + NADH + O2 + 2 H+ → H2O + NAD + CO2 + 4-Methylcatechol | cytosol | 1.14.13.1 | rhz:RHPLAN_08190 | -
Salicylate,Nadh:Oxygen Oxidoreductase (1-Hydroxylating,Decarboxylating) | 3-Methylsalicylate + NADH + O2 + 2 H+ → H2O + NAD + CO2 + 3-Methylcatechol | cytosol | 1.14.13.1 | rhz:RHPLAN_08190 | -
Salicylate,Nadh:Oxygen Oxidoreductase (1-Hydroxylating,Decarboxylating) | 4-Hydroxymethylsalicylate + NADH + O2 + 2 H+ → 4-Hydroxymethylcatechol + H2O + NAD + CO2 | cytosol | 1.14.13.1 | rhz:RHPLAN_08190 | -

Subsystem: Naphthalene degradation